Organism: Rattus norvegicus (translated from human by orthology)
Evidence: text mining, prediction, high-throughput screens or automatic expansion of pathway diagrams; not curated as such by hand

Text-mined or predicted regulation:
- Transcription factors without a cited paper, each regulates transcription of [this gene product]: A0A8I5ZMQ8, E2f4, Fos, Hnf4a, Spi1, Tfap2c [PAZAR, DoRothEA confidence D]; Ep300 [ENCODE-distal]; Nrif1 [ENCODE-proximal]

Target: Coch
Identifier: A0A9K3Y6Q1